Organism: Penicillium brasilianum. Proteins placed by automatic annotation (unreviewed entries).

Sub-pathway: chorismate from D-erythrose 4-phosphate and phosphoenolpyruvate
Step 1 of 7: 3-deoxy-7-phosphoheptulonate synthase (EC 2.5.1.54). Genes: PMG11_00464 (A0A0F7TEA0), PMG11_01809 (A0A0F7TI33)
  D-erythrose 4-phosphate + phosphoenolpyruvate + H2O = 7-phospho-2-dehydro-3-deoxy-D-arabino-heptonate + phosphate [RHEA:14717]
Step 6 of 7: 3-phosphoshikimate 1-carboxyvinyltransferase (EC 2.5.1.19); 3-dehydroquinate synthase (EC 4.2.3.4); 3-dehydroquinate dehydratase (EC 4.2.1.10); shikimate dehydrogenase (NADP(+)) (EC 1.1.1.25); shikimate kinase (EC 2.7.1.71). Genes: PMG11_04033 (A0A0F7VF77)
  3-phosphoshikimate + phosphoenolpyruvate = 5-O-(1-carboxyvinyl)-3-phosphoshikimate + phosphate [RHEA:21256]
  7-phospho-2-dehydro-3-deoxy-D-arabino-heptonate = 3-dehydroquinate + phosphate [RHEA:21968]
  3-dehydroquinate = 3-dehydroshikimate + H2O [RHEA:21096]
  shikimate + NADP(+) = 3-dehydroshikimate + NADPH + H(+) [RHEA:17737]
  shikimate + ATP = 3-phosphoshikimate + ADP + H(+) [RHEA:13121]
Step 7 of 7: chorismate synthase (EC 4.2.3.5). Genes: PMG11_00783 (A0A0F7TDE6)
  5-O-(1-carboxyvinyl)-3-phosphoshikimate = chorismate + phosphate [RHEA:21020]

Not placed at a step:
Other members. Genes: PMG11_00082 (A0A0F7TFH4)

Pathway: chorismate biosynthesis (metabolic intermediate biosynthesis) in Penicillium brasilianum.
